Glutathione redox reactions I

Organism: Phyllostachys edulis
Source: Plant Reactome R-PED-1119437

Inferred computationally, by protein orthology, from the curated rice pathway; names of forms and residue numbers follow that pathway's proteins.

Parent pathway: Cofactor biosyntheses

Steps in order:

Reaction 1: glutathione peroxidase
Inputs: H2O2 + 2 GSH
Outputs: GSSG + 2 H2O
Takes place in: cytosol
Enzyme or catalyst: Glutathione peroxidase., glutathione peroxidase activity (EC 1.11.1.9)
Where:
  GSH = glutathionate(1-)
  GSSG = glutathione disulfide(2-)
  Glutathione peroxidase. = any of Homologues of glutathione peroxidase domain containing protein (LOC_OS03G24380.1), Homologues of glutathione peroxidase (LOC_OS06G08670.1), Homologues of glutathione peroxidase domain containing protein (LOC_OS04G46960.1), PH01003372G0140
  Homologues of glutathione peroxidase domain containing protein (LOC_OS03G24380.1) = any of PH01000047G1520, PH01003895G0020
  Homologues of glutathione peroxidase (LOC_OS06G08670.1) = any of PH01000286G0480, PH01000119G1130
  Homologues of glutathione peroxidase domain containing protein (LOC_OS04G46960.1) = any of PH01000860G0570, PH01000000G7050, PH01001315G0450
Followed by: step 2

Reaction 2: Glutathione-disulfide reductase
Inputs: GSSG + NADPH + H+
Outputs: 2 GSH + NADP+
Takes place in: cytosol
Enzyme or catalyst: Glutathione-disulfide reductase., glutathione-disulfide reductase (NADPH) activity (EC 1.8.1.7)
Where:
  Glutathione-disulfide reductase. = any of Homologues of glutathione-disulfide reductase (LOC_OS02G56850.1), Homologues of glutathione-disulfide reductase (LOC_OS03G06740.1)
  Homologues of glutathione-disulfide reductase (LOC_OS02G56850.1) = any of PH01000356G0040, PH01000743G0550
  Homologues of glutathione-disulfide reductase (LOC_OS03G06740.1) = any of PH01001197G0140, PH01000312G0260, PH01001496G0470
Followed by: step 1

Members (13): PH01000000G7050, PH01000047G1520, PH01000119G1130, PH01000286G0480, PH01000312G0260, PH01000356G0040, PH01000743G0550, PH01000860G0570, PH01001197G0140, PH01001315G0450, PH01001496G0470, PH01003372G0140, PH01003895G0020